Two-component system - Pseudomonas monteilii SB3078
KEGG pathway pmon02020
Organism: Pseudomonas monteilii SB3078 (Prokaryotes > Bacteria > other Gammaproteobacteria > Pseudomonas)
Derived from the reference map by orthology, which does not show that the pathway is active here.
Class: Environmental Information Processing > Signal transduction

Two-component signal transduction systems enable bacteria to sense, respond, and adapt to changes in their environment or in their intracellular state. Each two-component system consists of a sensor protein-histidine kinase (HK) and a response regulator (RR). In the prototypical two-component pathway, the sensor HK phosphorylates its own conserved His residue in response to a signal(s) in the environment. Subsequently, the phosphoryl group of HK is transferred onto a specific Asp residue on the RR. The activated RR can then effect changes in cellular physiology, often by regulating gene expression. Two-component pathways thus often enable cells to sense and respond to stimuli by inducing changes in transcription.

## Interactions and regulation (reference wiring, genes placed by orthology)
  Orthophosphate is linked to X969_25550 [phoR] (relation type not given).
  X969_25550 [phoR] activates X969_25545 [phoB] by phosphorylation.
  Magnesium cation is linked to X969_19710 [phoQ] (relation type not given).
  X969_19710 [phoQ] activates X969_19715 [phoP] by phosphorylation.
  Polymyxin B is linked to X969_19710 [phoQ] (relation type not given).
  Potassium cation is linked to X969_27420 [envZ] (relation type not given).
  X969_27420 [envZ] activates X969_27415 [ompR] by phosphorylation.
  X969_19735 [rstB] activates X969_19740 [rstA] by phosphorylation.
  X969_27875 [creC] activates X969_27870 [creB] by phosphorylation.
  X969_18775 [cpxR] induces expression of X969_20775 [degP].
  X969_04865 [csrA] group (X969_04865 [csrA], X969_08095 [csrA], X969_18370 [csrA], X969_15985 [csrA]) induces expression of X969_04385 [barA].
  X969_04385 [barA] activates X969_16715 [uvrY]/X969_09420 [uvrY] by phosphorylation.
  Copper is linked to X969_20730 [cusS] group (X969_20730 [cusS], X969_25835 [cusS], X969_06680 [cusS], X969_26190 [cusS], X969_02525 [cusS]) (relation type not given).
  X969_20730 [cusS] group activates X969_20725 [cusR] group (X969_20725 [cusR], X969_25830 [cusR], X969_26185 [cusR], X969_26265 [cusR], X969_02530 [cusR], X969_06685 [cusR]) by phosphorylation.
  X969_20725 [cusR] group induces expression of X969_25860 [cusF], X969_25850 [cusB] and X969_25855 [cusA].
  X969_13815 [evgS]/X969_06375 [evgS] activates X969_06380 [evgA]/X969_13810 [evgA]/X969_20490 [evgA] by phosphorylation.
  L-Noradrenaline/L-Adrenaline activates X969_08940 [qseC]/X969_17310 [qseC].
  X969_08940 [qseC]/X969_17310 [qseC] activates X969_08935 [qseB]/X969_17315 [qseB] by phosphorylation.
  X969_08935 [qseB]/X969_17315 [qseB] induces expression of X969_18165 [fliC], X969_18015 [fliA] and motC/X969_23450 [motA].
  Potassium cation activates X969_17015 [kdpD].
  X969_17015 [kdpD] activates X969_17010 [kdpE] by phosphorylation.
  X969_17010 [kdpE] induces expression of X969_17030 [kdpA], X969_17025 [kdpB], X969_17020 [kdpC] and X969_17035 [kdpF].
  X969_20820 [tctE] activates X969_20825 [tctD] by phosphorylation.
  X969_20825 [tctD] induces expression of X969_20845 [tctA], X969_20840 [tctB] and X969_20835 [tctC].
  X969_01300 [pprB] induces expression of X969_07685 [cupE] group (X969_07685 [cupE], X969_07670 [cupE], X969_07665 [cupE], X969_07660 [cupE], X969_07655 [cupE], X969_07675 [fimC], X969_07680 [fimD], X969_05565 [fimD]).
  Zinc cation/Lead is linked to X969_01680 [zraS] (relation type not given).
  X969_01680 [zraS] activates X969_22390 [zraR] by phosphorylation.
  Nitrogen is linked to X969_24165 [glnL] (relation type not given).
  X969_24165 [glnL] activates glnG by phosphorylation.
  glnG induces expression of glnA group (glnA, X969_09295 [glnA], X969_15165 [glnA], X969_24870 [glnA], X969_24880 [glnA], X969_25440 [glnA], X969_13250 [glnA], X969_18995 [glnA]).
  X969_13845 [atoC] induces expression of X969_13380 [atoE] and X969_01340 [ACAT] group (X969_01340 [ACAT], X969_22000 [ACAT], X969_06970 [ACAT], X969_15520 [ACAT]).
  Succinate/(S)-Malate/L-Aspartate is linked to X969_20915 [dctB]/X969_27505 [dctB] (relation type not given).
  X969_20915 [dctB]/X969_27505 [dctB] activates X969_20920 [dctD]/X969_27500 [dctD] by phosphorylation.
  X969_20920 [dctD]/X969_27500 [dctD] induces expression of X969_08855 [dctA] group (X969_08855 [dctA], X969_07190 [dctA], X969_19705 [dctA], X969_09780 [dctA]).
  X969_26710 [kinB] activates X969_26715 [algB] by phosphorylation.
  X969_26715 [algB] induces expression of X969_21685 [algD].
  X969_03140 [rpoN] induces expression of X969_01610 [pilA].
  L-Noradrenaline/L-Adrenaline is linked to X969_08940 [qseC]/X969_17310 [qseC] (relation type not given).
  The complex of X969_23870 [pilJ] + X969_23865 [chpA] + X969_23875 [pilI] activates X969_23885 [pilG] and X969_23880 [pilH] by phosphorylation.
  The complex of X969_18000 [cheA] + X969_06430 [aer] group (X969_06430 [aer], X969_07200 [aer], X969_18870 [aer], X969_13820 [mcp], X969_19495 [mcp], X969_24020 [mcp], X969_19900 [mcp], X969_05245 [mcp], X969_01350 [mcp], X969_21090 [mcp], X969_06475 [mcp], X969_02400 [mcp], X969_07160 [mcp], X969_11705 [mcp], X969_22115 [mcp], X969_27785 [mcp], X969_27800 [mcp], X969_14640 [mcp]) + X969_17970 [cheW]/X969_17975 [cheW] activates X969_18010 [cheY], X969_17995 [cheB] group (X969_17995 [cheB], X969_15545 [cheB], X969_10255 [cheBR], X969_12860 [cheBR]) and X969_06535 [cheV]/X969_02555 [cheV]/X969_18240 [cheV] by phosphorylation.
  X969_17995 [cheB] group inhibits X969_06430 [aer] group by demethylation.
  X969_15550 [cheR] group (X969_15550 [cheR], X969_18235 [cheR], X969_10255 [cheBR], X969_12860 [cheBR]) activates X969_06430 [aer] group by methylation.
  The complex of X969_03860 [wspA] + X969_03865 [wspB]/X969_03875 [wspD] + X969_03880 [wspE] activates X969_03890 [wspR] and X969_03885 [wspF] by phosphorylation.
  X969_03885 [wspF] inhibits X969_03860 [wspA] by demethylation.
  X969_03890 [wspR] is linked to 3',5'-Cyclic diGMP (relation type not given).
  Fe-enterobactin is linked to X969_04395 [pfeS] (relation type not given).
  X969_04395 [pfeS] activates X969_04390 [pfeR] by phosphorylation.
  X969_04390 [pfeR] induces expression of X969_07125 [fepA].
  X969_03870 [wspC] activates X969_03860 [wspA] by methylation.
  X969_27035 [algR] induces expression of X969_21685 [algD].
  X969_18140 [flrA] induces expression of X969_18130 [flrB].
  X969_18130 [flrB] activates X969_18125 [flrC] by phosphorylation.
  X969_03140 [rpoN] induces expression of X969_18130 [flrB].
  X969_03140 [rpoN] induces expression of X969_20610 [aauS].
  X969_20610 [aauS] activates X969_20615 [aauR] by phosphorylation.
  X969_20615 [aauR] induces expression of X969_08385 [aspQ], artP, X969_20600 [gltK], X969_20595 [gltJ] and X969_20590 [gltI].
  L-Glutamate is linked to X969_20610 [aauS] (relation type not given).
  X969_03005 [regB] activates X969_03010 [regA] by phosphorylation.
  X969_03010 [regA] induces expression of X969_21550 [UQCRFS1], X969_21545 [CYTB], X969_21540 [CYC1], X969_17455 [ccoN]/X969_17475 [ccoN], X969_17460 [ccoO]/X969_17480 [ccoO], X969_17465 [ccoQ]/X969_17485 [ccoQ], X969_17470 [ccoP]/X969_17490 [ccoP], X969_22075 [cydA]/X969_10430 [cydA] and X969_22070 [cydB]/X969_10435 [cydB].
  X969_05515 [sagS] activates X969_18080 [hptB] by phosphorylation.
  X969_18080 [hptB] activates X969_18085 [hsbR] by phosphorylation.
  X969_18085 [hsbR] inhibits X969_18090 [hsbA] by phosphorylation.
  X969_18090 [hsbA] inhibits X969_18250 [flgM].
  X969_18250 [flgM] inhibits X969_18015 [fliA].
  X969_17085 [two-component system, sensor histidine kinase] activates X969_18080 [hptB] by phosphorylation.
  X969_09380 [two-component system, sensor histidine kinase] activates X969_18080 [hptB] by phosphorylation.

## Genes
  X969_25550: histidine kinase [K07636; EC 2.7.13.3]
  X969_25545: chemotaxis protein CheY [K07657]
  X969_25595: phosphate-binding protein [K02040]
  X969_09260: phosphate ABC transporter substrate-binding protein [K02040]
  X969_15800: membrane protein [K02040]
  X969_19710: sensor histidine kinase [K07637; EC 2.7.13.3]
  X969_19715: transcriptional regulator [K07660]
  X969_27420: ATPase [K07638; EC 2.7.13.3]
  X969_27415: chemotaxis protein CheY [K07659]
  X969_18775: chemotaxis protein CheY [K07662]
  X969_19735: sensor histidine kinase [K07639; EC 2.7.13.3]
  X969_19740: transcriptional regulator [K07661]
  X969_20775: serine peptidase [K04771; EC 3.4.21.107]
  X969_27875: sensor histidine kinase [K07641; EC 2.7.13.3]
  X969_27870: transcriptional regulator [K07663]
  X969_14800: multidrug transporter [K07799]
  X969_14795: multidrug transporter [K07788]
  X969_14790: acriflavine resistance protein B [K07789]
  X969_20730: sensor histidine kinase [K07644; EC 2.7.13.3]
  X969_25835: ATPase [K07644; EC 2.7.13.3]
  X969_06680: ATPase [K07644; EC 2.7.13.3]
  X969_26190: sensor histidine kinase [K07644; EC 2.7.13.3]
  X969_02525: sensor histidine kinase [K07644; EC 2.7.13.3]
  X969_20725: transcriptional regulator [K07665]
  X969_25830: transcriptional regulator [K07665]
  X969_26185: transcriptional regulator [K07665]
  X969_26265: transcriptional regulator [K07665]
  X969_02530: transcriptional regulator [K07665]
  X969_06685: transcriptional regulator [K07665]
  X969_25860: hypothetical protein [K07810]
  X969_25850: cytochrome C biogenesis protein [K07798]
  X969_25855: cation transporter [K07787]
  X969_08940: sensor histidine kinase [K07645; EC 2.7.13.3]
  X969_17310: sensor histidine kinase [K07645; EC 2.7.13.3]
  X969_08935: transcriptional regulator [K07666]
  X969_17315: transcriptional regulator [K07666]
  X969_18165: flagellar biosynthesis protein FliC [K02406]
  X969_18015: RNA polymerase sigma 70 [K02405]
  X969_23450: flagellar motor protein MotA [K02556]
  motC (X969_17990): flagellar motor protein [K02556]
  X969_17015: histidine kinase [K07646; EC 2.7.13.3]
  X969_17010: Fis family transcriptional regulator [K07667]
  X969_17030: ATPase [K01546]
  X969_17025: potassium-transporting ATPase subunit B [K01547; EC 7.2.2.6]
  X969_17020: ATPase [K01548]
  X969_17035: potassium-transporting ATPase F [K01545]
  X969_20820: sensor histidine kinase [K07649; EC 2.7.13.3]
  X969_20825: transcriptional regulator [K07774]
  X969_20845: tripartite tricarboxylate transporter TctA [K07793]
  X969_20840: membrane protein [K07794]
  X969_20835: C4-dicarboxylate ABC transporter substrate-binding protein [K07795]
  X969_26595: cytochrome B561 [K02259; EC 1.17.99.9]
  X969_26025: chromosomal replication initiation protein [K02313]
  X969_19645: membrane protein [K14205; EC 2.3.2.3]
  X969_19615: membrane protein [K18093; EC 3.4.21.-]
  X969_19825: porin [K18093; EC 3.4.21.-]
  X969_07980: porin [K18093; EC 3.4.21.-]
  X969_25210: membrane protein [K18093; EC 3.4.21.-]
  X969_04395: histidine kinase [K19609; EC 2.7.13.3]
  X969_04390: transcriptional regulator [K19610]
  X969_07125: outer membrane receptor FepA [K19611]
  X969_27035: chemotaxis protein CheY [K08083]
  X969_21685: GDP-mannose 6-dehydrogenase [K00066; EC 1.1.1.132]
  X969_09415: sensor histidine kinase [K07675; EC 2.7.13.3]
  X969_04385: chemotaxis protein CheY [K07678; EC 2.7.13.3]
  X969_16715: chemotaxis protein CheY [K07689]
  X969_09420: LuxR family transcriptional regulator [K07689]
  X969_04865: carbon storage regulator [K03563]
  X969_08095: carbon storage regulator CsrA [K03563]
  X969_18370: carbon storage regulator [K03563]
  X969_15985: carbon storage regulator CsrA [K03563]
  X969_13815: sensor histidine kinase [K07679; EC 2.7.13.3]
  X969_06375: histidine kinase [K07679; EC 2.7.13.3]
  X969_06380: LuxR family transcriptional regulator [K07690]
  X969_13810: LuxR family transcriptional regulator [K07690]
  X969_20490: LuxR family transcriptional regulator [K07690]
  ampC (X969_11785): beta-lactamase [K01467; EC 3.5.2.6]
  X969_01300: LuxR family transcriptional regulator [K27077]
  X969_07685: hypothetical protein [K27078]
  X969_07670: spore coat protein [K27078]
  X969_07665: spore coat protein [K27078]
  X969_07660: spore coat protein [K27078]
  X969_07655: spore coat protein [K27078]
  X969_07675: type 1 pili usher pathway chaperone CsuC [K07346]
  X969_07680: fimbrial biogenesis outer membrane usher protein [K07347]
  X969_05565: ferrous iron transporter B [K07347]
  glnD (X969_04095): PII uridylyl-transferase [K00990; EC 2.7.7.59]
  X969_24165: sensor histidine kinase [K07708; EC 2.7.13.3]
  glnG (X969_24170): nitrogen regulation protein NR(I) [K07712]
  X969_09295: glutamine synthetase [K01915; EC 6.3.1.2]
  X969_15165: glutamine synthetase [K01915; EC 6.3.1.2]
  glnA (X969_24155): glutamine synthetase [K01915; EC 6.3.1.2]
  X969_24870: glutamine synthetase [K01915; EC 6.3.1.2]
  X969_24880: glutamine synthetase [K01915; EC 6.3.1.2]
  X969_25440: glutamine synthetase [K01915; EC 6.3.1.2]
  X969_13250: glutamine synthetase [K01915; EC 6.3.1.2]
  X969_18995: glutamine synthetase [K01915; EC 6.3.1.2]
  X969_01680: histidine kinase [K07709; EC 2.7.13.3]
  X969_22390: Fis family transcriptional regulator [K07713]
  X969_13845: Fis family transcriptional regulator [K07714]
  X969_13380: short chain fatty acid transporter [K02106]
  X969_01340: acetyl-CoA acetyltransferase [K00626; EC 2.3.1.9]
  X969_22000: acetyl-CoA acetyltransferase [K00626; EC 2.3.1.9]
  X969_06970: acetyl-CoA acetyltransferase [K00626; EC 2.3.1.9]
  X969_15520: 3-ketoacyl-CoA thiolase [K00626; EC 2.3.1.9]
  X969_20915: cytochrome C biogenesis protein CcmE [K10125; EC 2.7.13.3]
  X969_27505: ATPase [K10125; EC 2.7.13.3]
  X969_20920: Fis family transcriptional regulator [K10126]
  X969_27500: Fis family transcriptional regulator [K10126]
  X969_08855: C4-dicarboxylate ABC transporter [K11103]
  X969_07190: C4-dicarboxylate ABC transporter [K11103]
  X969_19705: C4-dicarboxylate ABC transporter [K11103]
  X969_09780: C4-dicarboxylate ABC transporter [K11103]
  X969_03140: RNA polymerase factor sigma-54 [K03092]
  X969_01610: fimbrial protein [K02650]
  X969_26710: histidine kinase [K11383; EC 2.7.13.3]
  X969_26715: chemotaxis protein CheY [K11384]
  X969_15550: chemotaxis protein CheR [K00575; EC 2.1.1.80]
  X969_18235: chemotaxis protein CheR [K00575; EC 2.1.1.80]
  X969_10255: chemotaxis protein [K13924; EC 2.1.1.80, 3.1.1.61]
  X969_12860: chemotaxis protein [K13924; EC 2.1.1.80, 3.1.1.61]
  X969_13820: pili assembly chaperone [K03406]
  X969_19495: methyl-accepting chemotaxis protein [K03406]
  X969_24020: methyl-accepting chemotaxis protein [K03406]
  X969_19900: methyl-accepting chemotaxis protein [K03406]
  X969_05245: chemotaxis protein [K03406]
  X969_01350: chemotaxis protein [K03406]
  X969_21090: chemotaxis protein [K03406]
  X969_06475: methyl-accepting chemotaxis protein [K03406]
  X969_02400: chemotaxis protein [K03406]
  X969_07160: chemotaxis protein [K03406]
  X969_11705: methyl-accepting chemotaxis protein [K03406]
  X969_22115: methyl-accepting chemotaxis protein [K03406]
  X969_27785: methyl-accepting chemotaxis protein [K03406]
  X969_27800: chemotaxis protein [K03406]
  X969_14640: methyl-accepting chemotaxis protein [K03406]
  X969_06430: chemotaxis protein [K03776]
  X969_07200: chemotaxis protein [K03776]
  X969_18870: chemotaxis protein [K03776]
  X969_17970: chemotaxis protein CheW [K03408]
  X969_17975: chemotaxis protein CheW [K03408]
  X969_18000: chemotaxis protein CheA [K03407; EC 2.7.13.3]
  X969_18010: chemotaxis protein CheY [K03413]
  X969_17995: chemotaxis protein CheY [K03412; EC 3.1.1.61, 3.5.1.44]
  X969_15545: chemotaxis protein CheB [K03412; EC 3.1.1.61, 3.5.1.44]
  X969_06535: chemotaxis protein CheW [K03415]
  X969_02555: chemotaxis protein CheW [K03415]
  X969_18240: chemotaxis protein CheW [K03415]
  X969_23870: chemotaxis protein [K02660]
  X969_23875: type IV pili signal transduction protein PilI [K02659]
  X969_23865: chemotaxis protein CheA [K06596]
  X969_23885: chemotaxis protein CheY [K02657]
  X969_23880: chemotaxis protein CheY [K02658]
  X969_23860: chemotaxis protein [K06598]
  X969_03870: chemotaxis protein CheR [K13486]
  X969_03860: chemotaxis protein [K13487]
  X969_03865: chemotaxis protein CheW [K13488]
  X969_03875: chemotaxis protein CheW [K13489]
  X969_03880: chemotaxis protein CheA [K13490]
  X969_03885: chemotaxis protein CheY [K13491; EC 3.1.1.61]
  X969_03890: diguanylate cyclase [K11444; EC 2.7.7.65]
  X969_07650: ATPase [K11354; EC 2.7.13.3]
  X969_14610: LuxR family transcriptional regulator [K14987]
  X969_18140: ATPase AAA [K10941]
  X969_18130: sensor histidine kinase [K10942; EC 2.7.13.3]
  X969_18125: Fis family transcriptional regulator [K10943]
  X969_20610: sensor histidine kinase [K17060; EC 2.7.13.3]
  X969_20615: Fis family transcriptional regulator [K17061]
  artP (X969_20605): arginine ABC transporter ATP-binding protein [K10004; EC 7.4.2.1]
  X969_20600: glutamate/aspartate transporter permease GltK [K10002]
  X969_20595: amino acid ABC transporter permease [K10003]
  X969_20590: ABC transporter [K10001]
  X969_08385: glutaminase [K05597; EC 3.5.1.38]
  X969_00495: transcriptional regulator [K10914]
  X969_08520: glutaminase [K01425; EC 3.5.1.2]
  X969_03005: sensor histidine kinase [K15011; EC 2.7.13.3]
  X969_03010: chemotaxis protein CheY [K15012]
  X969_21550: iron-sulfur protein [K00411; EC 7.1.1.8]
  X969_21545: cytochrome B [K00412]
  X969_21540: cytochrome C [K00413]
  X969_17455: cytochrome oxidase subunit I [K00404; EC 7.1.1.9]
  X969_17475: cytochrome oxidase subunit I [K00404; EC 7.1.1.9]
  X969_17460: peptidase S41 [K00405]
  X969_17480: peptidase S41 [K00405]
  X969_17465: cytochrome C oxidase [K00407]
  X969_17485: cytochrome oxidase [K00407]
  X969_17470: cytochrome CBB3 [K00406]
  X969_17490: cytochrome CBB3 [K00406]
  X969_22075: cytochrome D ubiquinol oxidase subunit I [K00425; EC 7.1.1.7]
  X969_10430: cytochrome D ubiquinol oxidase subunit I [K00425; EC 7.1.1.7]
  X969_22070: ubiquinol oxidase subunit II, cyanide insensitive [K00426; EC 7.1.1.7]
  X969_10435: cytochrome D oxidase subunit II [K00426; EC 7.1.1.7]
  X969_23540: channel protein TolC [K12340]
  X969_05130: channel protein TolC [K12340]
  X969_13365: sugar ABC transporter substrate-binding protein [K01991]
  X969_05645: phosphotyrosine protein phosphatase [K25307; EC 3.1.3.48]
  X969_05185: UDP-N-acetylglucosamine 2-epimerase [K01791; EC 5.1.3.14]
  X969_00065: RNA polymerase sigma factor [K23514]
  X969_14755: RNA polymerase sigma factor [K23514]
  X969_26895: RNA polymerase sigma factor [K23514]
  X969_00060: amino acid ABC transporter substrate-binding protein [K07165]
  X969_14630: peptide ABC transporter substrate-binding protein [K07165]
  X969_14750: sugar ABC transporter substrate-binding protein [K07165]
  X969_01915: peptide ABC transporter substrate-binding protein [K07165]
  X969_21835: sugar ABC transporter substrate-binding protein [K07165]
  X969_02905: peptide ABC transporter substrate-binding protein [K07165]
  X969_03400: glycerol-3-phosphate ABC transporter substrate-binding protein [K07165]
  X969_09820: iron dicitrate transporter FecR [K07165]
  X969_26890: peptide ABC transporter substrate-binding protein [K07165]
  X969_05515: histidine kinase [K20973; EC 2.7.13.3]
  X969_17085: sensor histidine kinase [K20974; EC 2.7.13.3]
  X969_09380: sensor histidine kinase [K20975; EC 2.7.13.3]
  X969_18080: sensor histidine kinase [K20976]
  X969_18085: chemotaxis protein CheY [K20977]
  X969_18090: anti-anti-sigma regulatory factor [K20978]
  X969_18250: anti-sigma-28 factor FlgM [K02398]

## Compounds on the reference map, across all species
Oxygen; Orthophosphate; L-Glutamate; D-Glucose; Manganese; Oxaloacetate; Zinc cation; Succinate; L-Aspartate; L-Glutamine; Copper; Nitrite; D-Glucose 6-phosphate; Fumarate; (S)-Malate; Citrate; Acetoacetate; CO; Potassium cation; Nitrate; Hydrogen; Nickel; Magnesium cation; Ubiquinone; Nitric oxide; L-Noradrenaline; Nitrogen; L-Adrenaline; Menaquinone; L-Fucose; Trimethylamine N-oxide; Bacitracin; Tetrathionate; (3R)-3-Hydroxydodecanoyl-[acyl-carrier protein]; 2-Demethylmenaquinone; Fe-enterobactin; Vancomycin; Lead; Polymyxin B; N-(3-(S)-Hydroxybutyryl)homoserine lactone; 3-Hydroxy-palmitic acid methyl ester; Ramoplanin A2; Colistin sulfate; Fe3+; AI-2; 3',5'-Cyclic diGMP; CAI-1; 12-Methyltetradecanoic acid; cis-11-Methyl-2-dodecenoic acid; AIP-1; CSP; AIP-2; AIP-3; AIP-4; AgrD1 peptide

## Related pathways
  Oxidative phosphorylation; Peptidoglycan biosynthesis; Nitrogen metabolism; Bacterial chemotaxis; Flagellar assembly; Bacterial secretion system
